L-proline biosynthesis in Saccharothrix carnea

Class: Amino-acid biosynthesis. Proteins placed by automatic annotation (unreviewed entries).

Sub-pathway: L-glutamate 5-semialdehyde from L-glutamate
Step 1 of 2: glutamate 5-kinase (EC 2.7.2.11). Genes: proB (B0I31_103428, A0A2P8IDZ0)
  L-glutamate + ATP = L-glutamyl 5-phosphate + ADP [RHEA:14877]
Step 2 of 2: glutamate-5-semialdehyde dehydrogenase (EC 1.2.1.41). Genes: proA (B0I31_103422, A0A2P8IDW4)
  L-glutamate 5-semialdehyde + phosphate + NADP(+) = L-glutamyl 5-phosphate + NADPH + H(+) [RHEA:19541]

Sub-pathway: L-proline from L-glutamate 5-semialdehyde
Step 1 of 1: pyrroline-5-carboxylate reductase (EC 1.5.1.2). Genes: proC (B0I31_106455, A0A2P8I8Z6)
  L-proline + NAD(+) = (S)-1-pyrroline-5-carboxylate + NADH + 2 H(+) [RHEA:14105]
  L-proline + NADP(+) = (S)-1-pyrroline-5-carboxylate + NADPH + 2 H(+) [RHEA:14109]

Not placed at a step:
Other members. Genes: B0I31_11383 (A0A2P8I1S1)
